DNA replication in Mesoplasma syrphidae

Class: Genetic information processing. Proteins placed by automatic annotation (unreviewed entries).

Member: ribonucleoside-diphosphate reductase (EC 1.17.4.1). Genes: CXP39_00995 (A0A2K9BQV1), nrdF (CXP39_00985, A0A2K9BUJ3)
  a 2'-deoxyribonucleoside 5'-diphosphate + [thioredoxin]-disulfide + H2O = a ribonucleoside 5'-diphosphate + [thioredoxin]-dithiol [RHEA:23252]
